Fatty acid beta-oxidation in Virgisporangium aliadipatigenens

Class: Lipid metabolism. Proteins placed by automatic annotation (unreviewed entries).

Member: 3-hydroxyacyl-CoA dehydrogenase (EC 1.1.1.35). Genes: fadB (Val02_20650, A0A8J3YH52), Val02_87540 (A0A8J4DW49)
  a (3S)-3-hydroxyacyl-CoA + NAD(+) = a 3-oxoacyl-CoA + NADH + H(+) [RHEA:22432]
